One subsystem of Gemmobacter-aquarius (paromita98/RECONSTRUCTION-OF-GENOME-SCALE-METABOLIC-MODEL), a genome-scale metabolic model of Paragemmobacter aquarius: 18 reactions and 16 genes.

- H+ + H2CO3 <=> H2O + CO2 in the cytosol. carbonate hydro-lyase (carbon-dioxide-forming) (EC 4.2.1.1), encoded by NZ_CP028918_1_1196366_1197541 and NZ_CP028918_1_1203695_1204690.
- NADP + CoA + 3-Oxopropanoate <=> H+ + NADPH + Malonyl-CoA in the cytosol. 3-oxopropanoate:NADP+ oxidoreductase (CoA-malonylating) (EC 1.2.1.18), encoded by NZ_CP028918_1_1631166_1629670.
- L-methylmalonyl-CoA <=> Succinyl-CoA in the cytosol. (R)-Methylmalonyl-CoA CoA-carbonylmutase (EC 5.4.99.2), encoded by NZ_CP028918_1_1052682_1054829 or NZ_CP028918_1_2657739_2659820.
- L-Malate + Succinyl-CoA <=> Succinate + Malyl-CoA in the cytosol. succinyl-CoA:malate CoA-transferase (EC 2.8.3.22), no gene assigned.
- H+ + Succinyl-CoA + Itaconate <=> Succinate + Itaconyl-CoA in the cytosol. Succinyl-CoA:citramalate CoA-transferase (EC 2.8.3.22), no gene assigned.
- H+ + Succinyl-CoA + Citramalate <=> Succinate + Citramalyl-CoA in the cytosol. Succinyl-CoA:citramalate CoA-transferase (EC 2.8.3.22), no gene assigned.
- H+ + Succinyl-CoA + S-Citramalate <=> L-Citramalyl-CoA + Succinate in the cytosol. Succinyl-CoA:citramalate CoA-transferase (EC 2.8.3.22), no gene assigned.
- Malyl-CoA <=> Glyoxalate + Acetyl-CoA in the cytosol. (3S)-3-carboxy-3-hydroxypropanoyl-CoA glyoxylate-lyase (acetyl-CoA-forming) (EC 4.1.3.24), encoded by NZ_CP028918_1_3344166_3345095 or NZ_CP028918_1_3350053_3349103.
- Acetyl-CoA + carboxybiotin => Malonyl-CoA + BIOT in the cytosol. Acetyl-CoA carbon-dioxide ligase (EC 2.1.3.15), encoded by NZ_CP028918_1_333461_334315 and NZ_CP028918_1_3348830_3347880.
- Acetyl-CoA + Carboxybiotin-carboxyl-carrier protein => Malonyl-CoA + Holo-[carboxylase] in the cytosol. Acetyl-CoA:carbon-dioxide ligase (ADP-forming) (EC 2.1.3.15), encoded by NZ_CP028918_1_333461_334315 and NZ_CP028918_1_3348830_3347880.
- ATP + H2CO3 + Holo-[carboxylase] => Phosphate + H+ + ADP + Carboxybiotin-carboxyl-carrier protein in the cytosol. biotin-carboxyl-carrier-protein:carbon-dioxide ligase (ADP-forming) (EC 6.3.4.14), encoded by NZ_CP028918_1_1050030_1052030 or NZ_CP028918_1_2116028_2117356 or NZ_CP028918_1_889833_886393.
- H+ + Glyoxalate + Propionyl-CoA <=> L-erythro-3-Methylmalyl-CoA in the cytosol. L-erythro-3-Methylmalyl-CoA glyoxylate-lyase (propanoyl-CoA-forming) (EC 4.1.3.24), encoded by NZ_CP028918_1_3344166_3345095 or NZ_CP028918_1_3350053_3349103.
- L-methylmalonyl-CoA <=> D-methylmalonyl-CoA in the cytosol. Methylmalonyl-CoA epimerase (EC 5.1.99.1), encoded by NZ_CP028918_1_2662192_2661791.
- 3-Hydroxypropanoyl-CoA <=> H2O + Acrylyl-CoA in the cytosol. 3-Hydroxypropionyl-CoA hydro-lyase (EC 4.2.1.17), encoded by NZ_CP028918_1_3273665_3275830.
- NADPH + Acrylyl-CoA => NADP + Propionyl-CoA in the cytosol. propanoyl-CoA:NADP+ 2-oxidoreductase (EC 1.3.1.84), encoded by NZ_CP028918_1_1338625_1337645.
- ATP + H2CO3 + Propionyl-CoA => Phosphate + H+ + ADP + D-methylmalonyl-CoA in the cytosol. Propanoyl-CoA:carbon-dioxide ligase (ADP-forming) (EC 6.4.1.3), encoded by NZ_CP028918_1_1046565_1048094 and NZ_CP028918_1_1050030_1052030.
- 4 H+ + ATP + H2CO3 + Butyryl-CoA => Phosphate + ADP + Ethylmalonyl-CoA in the cytosol. butanoyl-CoA:carbon-dioxide ligase (ADP-forming) (EC 6.4.1.3), encoded by NZ_CP028918_1_1046565_1048094 and NZ_CP028918_1_1050030_1052030.
- H+ + NADPH + 3-Oxopropanoate => NADP + Hydracrylic acid in the cytosol. 3-hydroxypropionate:NADP+ oxidoreductase (EC 1.1.1.298), no gene assigned.

Genes: NZ_CP028918_1_1196366_1197541, NZ_CP028918_1_1203695_1204690, NZ_CP028918_1_3344166_3345095, NZ_CP028918_1_3350053_3349103, NZ_CP028918_1_1631166_1629670, NZ_CP028918_1_1052682_1054829, NZ_CP028918_1_2657739_2659820, NZ_CP028918_1_1338625_1337645, NZ_CP028918_1_1046565_1048094, NZ_CP028918_1_1050030_1052030, NZ_CP028918_1_2662192_2661791, NZ_CP028918_1_3273665_3275830, NZ_CP028918_1_333461_334315, NZ_CP028918_1_3348830_3347880, NZ_CP028918_1_2116028_2117356, NZ_CP028918_1_889833_886393

Subsystem: 3-hydroxypropanoate cycle